MapMan bin: Carbohydrate metabolism > starch metabolism > biosynthesis > ISA1-ISA2 isoamylase-type starch debranching complex > component ISA2
Species: Marchantia polymorpha
Database: MapMan bin assignment (MapMan store resource 538)
Identifier: 3.2.2.6.2
Parent bin: Carbohydrate metabolism > starch metabolism > biosynthesis > ISA1-ISA2 isoamylase-type starch debranching complex

Genes assigned to this bin (1):
- mapoly0105s0013
